Protein homeostasis > ubiquitin-proteasome system > ubiquitin-fold protein deconjugation > SUMO deconjugation > peptidase (DeSI)
Oryza sativa Kitaake, MapMan bin assignment (PLAZA 5.0)

Identifier: 19.2.3.2.5
Parent bin: Protein homeostasis > ubiquitin-proteasome system > ubiquitin-fold protein deconjugation > SUMO deconjugation

Genes assigned to this bin (2):
- OsKitaake02g380500
- OsKitaake10g129200
